MapMan bin: Chromatin organisation > histone modifications > histone lysine methylation/demethylation > class III/Trithorax histone methyltransferase component
Species: Chondrus crispus
Database: MapMan bin assignment (Mercator4 X4, Ensembl Plants 39)
Identifier: 12.3.3.5
Parent bin: Chromatin organisation > histone modifications > histone lysine methylation/demethylation

Genes assigned to this bin (1):
- CHC_T00001983001 (hypothetical protein)
